Organism: Brassica napus
Source: MapMan bin assignment (PLAZA 5.0)

Genes assigned to this bin (5):
C09p40490, A06p23240, BNapus_Darmor_BZH_scaffold_287p00090, C02p43480, BNapus_Darmor_BZH_scaffold_253p00170

MapMan bin: Photosynthesis > photophosphorylation > chlororespiration > NADH dehydrogenase-like (NDH) complex > subcomplex A > component NdhK
Identifier: 1.1.8.1.2.4
Parent bin: Photosynthesis > photophosphorylation > chlororespiration > NADH dehydrogenase-like (NDH) complex > subcomplex A
